Glyoxylate and dicarboxylate metabolism - Battus philenor (pipe-vine swallowtail)
KEGG pathway bphi00630
Organism: Battus philenor (pipe-vine swallowtail) (Eukaryotes > Animals > Insects > Lepidoptera)
Genes are placed on KEGG's reference pathway by orthology. The organism may not use every step.
Class: Metabolism > Carbohydrate metabolism

## Photorespiration (module M00532, partly present)
1. D-Ribulose 1,5-bisphosphate => 2-Phosphoglycolate + 3-Phospho-D-glycerate. Reaction R03140. No gene is listed for this step.
2. 2-Phosphoglycolate => Glycolate. 2-Phosphoglycolate + H2O <=> Glycolate + Orthophosphate (R01334, EC 3.1.3.18). Catalysed by phosphoglycolate phosphatase: 137919143.
3. Glycolate + Oxygen <=> Glyoxylate + Hydrogen peroxide (R00475, EC 1.1.3.15). Catalysed by (S)-2-hydroxy-acid oxidase: Hao (137929497).
4. Hydrogen peroxide => Oxygen. 2 Hydrogen peroxide <=> Oxygen + 2 H2O (R00009, EC 1.11.1.6). Catalysed by catalase: 137918550, 137931210, Cat (137933030).
5. From the product of step 3: Glyoxylate + L-Glutamate => 2-Oxoglutarate + Glycine. Glycine + 2-Oxoglutarate <=> Glyoxylate + L-Glutamate (R00372, EC 2.6.1.44). Catalysed by alanine-glyoxylate transaminase / (R)-3-amino-2-methylpropionate-pyruvate transaminase: 137919586; alanine-glyoxylate transaminase / serine-glyoxylate transaminase / serine-pyruvate transaminase: Agxt (137933400).
* Alternative to step 5: Glyoxylate => Glycine. L-Alanine + Glyoxylate <=> Pyruvate + Glycine (R00369, EC 2.6.1.44). Catalysed by alanine-glyoxylate transaminase / (R)-3-amino-2-methylpropionate-pyruvate transaminase: 137919586; alanine-glyoxylate transaminase / serine-glyoxylate transaminase / serine-pyruvate transaminase: Agxt.
6. Glycine => L-Serine. 5,10-Methylenetetrahydrofolate + Glycine + H2O <=> Tetrahydrofolate + L-Serine (R00945, EC 2.1.2.1). Catalysed by glycine hydroxymethyltransferase: Shmt (137932001).
7. L-Serine + Glyoxylate <=> Hydroxypyruvate + Glycine (R00588, EC 2.6.1.45). Catalysed by alanine-glyoxylate transaminase / serine-glyoxylate transaminase / serine-pyruvate transaminase: Agxt.
8. Hydroxypyruvate => D-Glycerate. D-Glycerate + NAD+ <=> Hydroxypyruvate + NADH + H+ (R01388, EC 1.1.1.81). Catalysed by glyoxylate/hydroxypyruvate reductase: 137918637, 137918764, 137918897. Alternatively: D-Glycerate + NADP+ <=> Hydroxypyruvate + NADPH + H+ (R01392, EC 1.1.1.79, 1.1.1.81). Catalysed by glyoxylate/hydroxypyruvate reductase: 137918637, 137918764, 137918897.
9. D-Glycerate => 3-Phospho-D-glycerate. Reaction R01514. No gene is listed for this step.
10. From the product of step 7: Glycine => Ammonia. Glycine + Tetrahydrofolate + NAD+ <=> 5,10-Methylenetetrahydrofolate + Ammonia + CO2 + NADH + H+ (R01221, EC 1.4.1.27). Catalysed by glycine cleavage system P protein (glycine dehydrogenase): 137930785; dihydrolipoyl dehydrogenase: DLDH (137931230); glycine cleavage system T protein (aminomethyltransferase): 137920238; glycine cleavage system H protein: 137919388, 137933654.

## Glyoxylate cycle (module M00012, partly present)
1. Acetyl-CoA + Oxaloacetate <=> Citrate. Citrate + CoA <=> Acetyl-CoA + H2O + Oxaloacetate (R00351, EC 2.3.3.1). Catalysed by citrate synthase: kdn (137922235), 137926150.
2. Citrate <=> cis-Aconitate. Citrate <=> cis-Aconitate + H2O (R01325, EC 4.2.1.3). Catalysed by aconitate hydratase: 137927487, mAcon1 (137932009).
3. cis-Aconitate <=> Isocitrate. Isocitrate <=> cis-Aconitate + H2O (R01900, EC 4.2.1.3). Catalysed by aconitate hydratase: 137927487, mAcon1.
4. Isocitrate => Glyoxylate. Reaction R00479. No gene is listed for this step.
5. Acetyl-CoA + Glyoxylate => (S)-Malate. Reaction R00472 or R00473 then R10612. No gene is listed for this step.
6. (S)-Malate <=> Oxaloacetate. (S)-Malate + NAD+ <=> Oxaloacetate + NADH + H+ (R00342, EC 1.1.1.37). Catalysed by malate dehydrogenase: Mdh1 (137932695); malate dehydrogenase: 137918857, Mdh2 (137923948), 137933464.

## Further reactions
* Acetyl-CoA => Acetoacetyl-CoA. 2 Acetyl-CoA <=> CoA + Acetoacetyl-CoA (R00238, EC 2.3.1.9). Catalysed by acetyl-CoA C-acetyltransferase: Acat1 (137918454).
* Glycolate <=> Glyoxylate. Glycolate + NADP+ <=> Glyoxylate + NADPH + H+ (R00465, EC 1.1.1.79). Catalysed by glyoxylate/hydroxypyruvate reductase: 137918637, 137918764, 137918897.
* L-Glutamate => L-Glutamine. ATP + L-Glutamate + Ammonia <=> ADP + Orthophosphate + L-Glutamine (R00253, EC 6.3.1.2). Catalysed by glutamine synthetase: 137921735, 137930316, 137930608, 137931122.
* Hydroxypyruvate <=> 2-Hydroxy-3-oxopropanoate (R01394, EC 5.3.1.22). Catalysed by hydroxypyruvate isomerase: Gip (137920396).
* D-Glycerate => 2-Phospho-D-glycerate. D-Glycerate + ATP <=> 2-Phospho-D-glycerate + ADP (R08572, EC 2.7.1.165). Catalysed by glycerate 2-kinase: 137925930.
* Acetate => Acetyl-CoA. ATP + Acetate + CoA <=> AMP + Diphosphate + Acetyl-CoA (R00235, EC 6.2.1.1). Catalysed by acetyl-CoA synthetase: AcCoAS (137932803).
* N-Formylderivatives => Formate. L-Formylkynurenine + H2O <=> Formate + L-Kynurenine (R01959, EC 3.5.1.9). Catalysed by arylformamidase: KFase (137929701).

## Modules complete in this genome
* Glycine cleavage system (M00621)
